Pantothenate and CoA biosynthesis in Brugia malayi
Subsystem of Path2Models BMID000000141115, a genome-scale metabolic model of Brugia malayi. It holds 12 reactions and 8 genes.
The model assigns no subsystems; reactions are grouped by the KEGG pathway of their KEGG reaction, so a group may be only a fragment of its pathway. Arrows are two-way because the pipeline did not curate directions.

- 3-methyl-2-oxobutanoate + L-glutamate <=> L-valine zwitterion + 2-oxoglutarate in the intracellular. L-Valine:2-oxoglutarate aminotransferase (EC 2.6.1.42, 2.6.1.6), encoded by Bma-bcat-1 [Bm1_37270].
- H(+) + L-aspartate(1-) <=> CO(2) + beta-alanine zwitterion in the intracellular. L-aspartate 1-carboxy-lyase (beta-alanine-forming) (EC 4.1.1.11, 4.1.1.15), encoded by Bma-unc-25 [Bm1_09745].
- H(+) + N-[(R)-4-phosphonatopantothenoyl]-L-cysteinate <=> CO(2) + D-pantetheine 4'-phosphate in the intracellular. N-[(R)-4'-Phosphopantothenoyl]-L-cysteine carboxy-lyase (EC 4.1.1.36), encoded by Bm1 [Bm1_12615] or Bm3597 [Bm1_22710].
- H(+) + D-pantetheine 4'-phosphate + ADP <=> pantetheine + ATP in the intracellular. ATP:pantothenate 4'-phosphotransferase (EC 2.7.1.33, 2.7.1.34), encoded by Bm2143 [Bm1_40300].
- H(+) + ATP + D-pantetheine 4'-phosphate <=> diphosphate(3-) + 3'-dephospho-CoA(2-) in the intracellular. ATP:pantetheine-4'-phosphate adenylyltransferase (EC 2.7.7.3), encoded by Bm6972 [Bm1_41820].
- H(+) + CoA + ADP <=> ATP + 3'-dephospho-CoA(2-) in the intracellular. ATP:dephospho-CoA 3'-phosphotransferase (EC 2.7.1.24), encoded by Bm6972 [Bm1_41820].
- H2O + 3'-dephospho-CoA(2-) <=> 2 H(+) + AMP + D-pantetheine 4'-phosphate in the intracellular. Dephospho-CoA nucleotidohydrolase (EC 3.6.1.9), encoded by Bm6972 [Bm1_41820].
- H(+) + diphosphate(3-) + AMP + N-[(R)-4-phosphonatopantothenoyl]-L-cysteinate <=> ATP + (R)-4'-phosphopantothenate + L-cysteine zwitterion in the intracellular. (R)-4'-Phosphopantothenate:L-cysteine ligase (EC 6.3.2.5), encoded by Bm13973 [Bm1_45070].
- (R)-4'-phosphopantothenate + L-cysteine zwitterion + CTP(3-) <=> H(+) + diphosphate(3-) + CMP + N-[(R)-4-phosphonatopantothenoyl]-L-cysteinate in the intracellular. (R)-4'-Phosphopantothenate:L-cysteine ligase (EC 6.3.2.5), encoded by Bm13973 [Bm1_45070].
- H(+) + N-[(R)-4-phosphonatopantothenoyl]-L-cysteinate + ADP <=> ATP + N-[(R)-pantothenoyl]-L-cysteinate in the intracellular. ATP:pantothenate 4'-phosphotransferase (EC 2.7.1.33), encoded by Bm2143 [Bm1_40300].
- H(+) + (R)-4'-phosphopantothenate + ADP <=> ATP + (R)-pantothenate in the intracellular. ATP:pantothenate 4'-phosphotransferase (EC 2.7.1.33), encoded by Bm2143 [Bm1_40300].
- CoA + apo-[acyl-carrier protein] <=> adenosine 3',5'-bisphosphate + holo-[acyl-carrier protein] in the intracellular. CoA:apo-[acyl-carrier-protein] pantetheinephosphotransferase (EC 2.7.8.-, 2.7.8.7), encoded by Bm5559 [Bm1_31065].